# Monobactam biosynthesis - Polymorphum gilvum
KEGG pathway pgv00261
Organism: Polymorphum gilvum (Prokaryotes > Bacteria > Alphaproteobacteria > Polymorphum)
The steps and any description are KEGG's general ones. This genome's genes are matched to them by orthology.
Class: Metabolism > Biosynthesis of other secondary metabolites

Reactions:
  L-Aspartate => 4-Phospho-L-aspartate. ATP + L-Aspartate <=> ADP + 4-Phospho-L-aspartate (R00480, EC 2.7.2.4). Catalysed by aspartate kinase: SL003B_0473.
  Sulfate => Adenylyl sulfate. ATP + Sulfate <=> Diphosphate + Adenylyl sulfate (R00529, EC 2.7.7.4). Catalysed by bifunctional enzyme CysN/CysC: SL003B_2708, SL003B_3045; sulfate adenylyltransferase subunit 2: SL003B_3046, SL003B_2709.
  Pyruvate + L-Aspartate 4-semialdehyde => (2S,4S)-4-Hydroxy-2,3,4,5-tetrahydrodipicolinate. L-Aspartate 4-semialdehyde + Pyruvate <=> (2S,4S)-4-Hydroxy-2,3,4,5-tetrahydrodipicolinate + H2O (R10147, EC 4.3.3.7). Catalysed by 4-hydroxy-tetrahydrodipicolinate synthase: SL003B_2342, SL003B_1864, SL003B_1888, dapA (SL003B_3157).
  (2S,4S)-4-Hydroxy-2,3,4,5-tetrahydrodipicolinate => 2,3,4,5-Tetrahydrodipicolinate. 2,3,4,5-Tetrahydrodipicolinate + NAD+ + H2O <=> (2S,4S)-4-Hydroxy-2,3,4,5-tetrahydrodipicolinate + NADH + H+ (R04198, EC 1.17.1.8). Catalysed by 4-hydroxy-tetrahydrodipicolinate reductase: SL003B_4297, dapB (SL003B_3156).
  (2S,4S)-4-Hydroxy-2,3,4,5-tetrahydrodipicolinate => 2,3,4,5-Tetrahydrodipicolinate. 2,3,4,5-Tetrahydrodipicolinate + NADP+ + H2O <=> (2S,4S)-4-Hydroxy-2,3,4,5-tetrahydrodipicolinate + NADPH + H+ (R04199, EC 1.17.1.8). Catalysed by 4-hydroxy-tetrahydrodipicolinate reductase: SL003B_4297, dapB.

Other genes on the map:
  asd (SL003B_0363): Aspartate-B-semialdehyde dehydrogenase protein [K00133; EC 1.2.1.11]
